Organism: Lacticaseibacillus pantheris DSM 15945 = JCM 12539 = NBRC 106106. Proteins placed by automatic annotation (unreviewed entries).

Sub-pathway: L-seryl-tRNA(Sec) from L-serine and tRNA(Sec)
Step 1 of 1: serine--tRNA ligase (EC 6.1.1.11). Genes: serS (FC50_GL001419, A0A0R1TXT4)
  tRNA(Ser) + L-serine + ATP = L-seryl-tRNA(Ser) + AMP + diphosphate + H(+) [RHEA:12292]
  tRNA(Sec) + L-serine + ATP = L-seryl-tRNA(Sec) + AMP + diphosphate + H(+) [RHEA:42580]

Pathway: selenocysteinyl-tRNA(Sec) biosynthesis (aminoacyl-trna biosynthesis) in Lacticaseibacillus pantheris DSM 15945 = JCM 12539 = NBRC 106106.
